Glutathione metabolism - Sulfodiicoccus acidiphilus
KEGG pathway sacd00480
Organism: Sulfodiicoccus acidiphilus (Prokaryotes > Archaea > Thermoproteota > Sulfodiicoccus)
The steps and any description are KEGG's general ones. This genome's genes are matched to them by orthology.
Class: Metabolism > Metabolism of other amino acids

## Reactions
* Glutathione => Cys-Gly + L-Glutamate. Glutathione + H2O <=> Cys-Gly + L-Glutamate (R00494, EC 3.4.19.13). Catalysed by gamma-glutamyltranspeptidase / glutathione hydrolase: HS1genome_1329, HS1genome_1330, HS1genome_1940, HS1genome_1941.
* Glutathione + L-Amino acid => (5-L-Glutamyl)-L-amino acid + Cys-Gly. Glutathione + L-Amino acid <=> Cys-Gly + (5-L-Glutamyl)-L-amino acid (R01262, EC 2.3.2.2). Catalysed by gamma-glutamyltranspeptidase / glutathione hydrolase: HS1genome_1329, HS1genome_1330, HS1genome_1940, HS1genome_1941.
* R-S-Glutathione => R-S-Cysteinylglycine + L-Glutamate. R-S-Glutathione + H2O <=> R-S-Cysteinylglycine + L-Glutamate (R03916, EC 2.3.2.2). Catalysed by gamma-glutamyltranspeptidase / glutathione hydrolase: HS1genome_1329, HS1genome_1330, HS1genome_1940, HS1genome_1941.
* NADP+ => NADPH. Isocitrate + NADP+ <=> 2-Oxoglutarate + CO2 + NADPH + H+ (R00267, EC 1.1.1.42). Catalysed by isocitrate dehydrogenase: HS1genome_1344.
* Putrescine => Spermidine. S-Adenosylmethioninamine + Putrescine <=> 5'-Methylthioadenosine + Spermidine (R01920, EC 2.5.1.16). Catalysed by spermidine synthase: HS1genome_0182.
* Cadaverine => Aminopropylcadaverine. S-Adenosylmethioninamine + Cadaverine <=> 5'-Methylthioadenosine + Aminopropylcadaverine (R08359, EC 2.5.1.16). Catalysed by spermidine synthase: HS1genome_0182.
